One subsystem of Gut microbiome atlas model msp_1262, a genome-scale metabolic model of unclassified Clostridiales 2 (metagenomic species pangenome msp_1262): 11 reactions.
The model file names no subsystems; reactions are grouped by the subsystem or pathway that their identifiers have in BiGG, VMH, KEGG or MetaCyc, so a group may be only a fragment of its pathway.

1. N6-(L-1,3-Dicarboxypropyl)-L-lysine:NAD+ oxidoreductase, EC 1.5.1.7
   NADH + 2-Oxoglutarate + L-Lysine + H+ => H2O + NAD + Saccharopine  (cytosol)

2. N6-Acetyl-LL-2,6-diaminoheptanedioate amidohydrolase, EC 3.5.1.47
   H2O + N-acetyl-LL-2,6-diaminopimelate => Acetate + LL-2,6-Diaminopimelate  (cytosol)

3. N-Succinyl-LL-2,6-diaminoheptanedioate amidohydrolase, EC 3.5.1.18
   H2O + N-Succinyl-L-2,6-diaminopimelate <=> Succinate + LL-2,6-Diaminopimelate  (cytosol)

4. LL-2,6-Diaminoheptanedioate 2-epimerase, EC 5.1.1.7
   LL-2,6-Diaminopimelate <=> meso-2,6-Diaminopimelate  (cytosol)

5. UDP-N-acetylmuramoyl-L-alanyl-D-glutamate:meso-2,6-, EC 6.3.2.13
   ATP + meso-2,6-Diaminopimelate + UDP-N-acetylmuramoyl-L-alanyl-D-glutamate => ADP + Phosphate + H+ + UDP-N-acetylmuramoyl-L-alanyl-D-gamma-glutamyl-meso-2-6-diaminopimelate  (cytosol)

6. UDP-N-acetylmuramoyl-L-alanyl-D-glutamyl-meso-2,6-, EC 6.3.2.10, 6.3.2.15
   ATP + Ala-Ala + UDP-N-acetylmuramoyl-L-alanyl-D-gamma-glutamyl-meso-2-6-diaminopimelate => ADP + Phosphate + H+ + UDP-N-acetylmuramoyl-L-alanyl-D-glutamyl-6-carboxy-L-lysyl-D-alanyl- D-alanine  (cytosol)

7. LL-2,6-diaminoheptanedioate:2-oxoglutarate aminotransferase, EC 2.6.1.83
   2-Oxoglutarate + LL-2,6-Diaminopimelate => H2O + L-Glutamate + H+ + tetrahydrodipicolinate  (cytosol)

8. Acetyl-L,L-diaminopimelate aminotransferase, EC 2.6.1.-
   2-Oxoglutarate + N-acetyl-LL-2,6-diaminopimelate <=> L-Glutamate + L-2-Acetamido-6-oxopimelate  (cytosol)

9. Acetyl-CoA:L-2,3,4,5-tetrahydrodipicolinate N2-acetyltransferase, EC 2.3.1.89
   H2O + Acetyl-CoA + tetrahydrodipicolinate <=> CoA + L-2-Acetamido-6-oxopimelate  (cytosol)

10. 2,3,4,5-Tetrahydrodipicolinate:NAD+ oxidoreductase, EC 1.3.1.26
   NAD + tetrahydrodipicolinate <=> NADH + H+ + Dihydrodipicolinate  (cytosol)

11. 2,3,4,5-Tetrahydrodipicolinate:NADP+ oxidoreductase, EC 1.3.1.26
   NADP + tetrahydrodipicolinate <=> NADPH + H+ + Dihydrodipicolinate  (cytosol)

Subsystem: Lysine biosynthesis